L-methionine biosynthesis via salvage pathway in Streptomyces mesophilus

Class: Amino-acid biosynthesis. Proteins placed by automatic annotation (unreviewed entries).

Sub-pathway: L-methionine from S-methyl-5-thio-alpha-D-ribose 1-phosphate
Step 1 of 6: S-methyl-5-thioribose-1-phosphate isomerase (EC 5.3.1.23). Genes: mtnA (G6045_14340, A0A6G4XI20)
  5-(methylsulfanyl)-alpha-D-ribose 1-phosphate = 5-(methylsulfanyl)-D-ribulose 1-phosphate [RHEA:19989]
